RNA degradation - Blautia producta DSM 935
KEGG pathway bcoc03018
Organism: Blautia producta DSM 935 (Prokaryotes > Bacteria > Clostridia > Blautia)
Genes are placed on KEGG's reference pathway by orthology. The organism may not use every step.
Class: Genetic Information Processing > Folding, sorting and degradation

The correct processing, quality control and turnover of cellular RNA molecules are critical to many aspects in the expression of genetic information. In eukaryotes, two major pathways of mRNA decay exist and both pathways are initiated by poly(A) shortening of the mRNA. In the 5' to 3' pathway, this is followed by decapping which then permits the 5' to 3' exonucleolytic degradation of transcripts. In the 3' to 5' pathway, the exosome, a large multisubunit complex, plays a key role. The exosome exists in archaeal cells, too. In bacteria, endoribonuclease E, a key enzyme involved in RNA decay and processing, organizes a protein complex called degradosome. RNase E or R interacts with the phosphate-dependent exoribonuclease polynucleotide phosphorylase, DEAD-box helicases, and additional factors in the RNA-degrading complex.

[Genes]
pfkA (BLCOC_01460): ATP-dependent 6-phosphofructokinase [K00850; EC 2.7.1.11]
ppk (BLCOC_20510): polyphosphate kinase [K00937; EC 2.7.4.1]
pnp_1 (BLCOC_20800): polyribonucleotide nucleotidyltransferase [K00962; EC 2.7.7.8]
eno (BLCOC_36500): Enolase [K01689; EC 4.2.1.11]
rho (BLCOC_15100): transcription termination factor Rho [K03628]
recQ (BLCOC_53640): ATP-dependent DNA helicase RecQ [K03654; EC 5.6.2.4]
dnaK (BLCOC_11440): molecular chaperone DnaK [K04043]
groL (BLCOC_11820): chaperonin GroEL [K04077; EC 5.6.1.7]
cshA (BLCOC_38880): ATP-dependent RNA helicase DeaD [K05592; EC 5.6.2.7]
rng (BLCOC_29580): ribonuclease E [K08300; EC 3.1.26.12]
rnr (BLCOC_36480): ribonuclease R [K12573; EC 3.1.13.1]
rnjA_1 (BLCOC_11690): ribonuclease J [K12574; EC 3.1.-.-]
rnjA_2 (BLCOC_31500): ribonuclease J [K12574; EC 3.1.-.-]
rny_1 (BLCOC_36770): ribonucrease Y [K18682; EC 3.1.-.-]
